GMP biosynthesis in Glutamicibacter creatinolyticus

Class: Purine metabolism. Proteins placed by automatic annotation (unreviewed entries).

Sub-pathway: GMP from XMP (L-Gln route)
Step 1 of 1: GMP synthase (glutamine-hydrolyzing) (EC 6.3.5.2). Genes: guaA (GcLGCM259_2013, A0A5B7WUM0)
  XMP + L-glutamine + ATP + H2O = GMP + L-glutamate + AMP + diphosphate + 2 H(+) [RHEA:11680]
